GMP biosynthesis in Actinoplanes utahensis

Class: Purine metabolism. Proteins placed by automatic annotation (unreviewed entries).

Sub-pathway: GMP from XMP (L-Gln route)
Step 1 of 1: GMP synthase (glutamine-hydrolyzing) (EC 6.3.5.2). Genes: guaA (MB27_32060, A0A0A6UHA5)
  XMP + L-glutamine + ATP + H2O = GMP + L-glutamate + AMP + diphosphate + 2 H(+) [RHEA:11680]
